One subsystem of EMBL GEMs Paracoccus aminophilus JCM 7686, a genome-scale metabolic model of Paracoccus aminophilus JCM 7686: 12 reactions and 11 genes.
The model file names no subsystems; reactions are grouped by the subsystem or pathway that their identifiers have in BiGG, VMH, KEGG or MetaCyc, so a group may be only a fragment of its pathway.

reaction | equation | compartment | EC | gene rule | PMID
Glucose 6-phosphate dehydrogenase | D-Glucose 6-phosphate + NADP+ <-> 6-phospho-D-glucono-1,5-lactone + H+ + NADPH | cytosol | 1.1.1.49 | WP_020949587.1 | -
6-phosphogluconolactonase | 6-phospho-D-glucono-1,5-lactone + H2O -> 6-Phospho-D-gluconate + H+ | cytosol | 3.1.1.31 | WP_020949588.1 | -
6-phosphogluconate dehydratase | 6-Phospho-D-gluconate -> 2-Dehydro-3-deoxy-D-gluconate 6-phosphate + H2O | cytosol | 4.2.1.12 | WP_020949584.1 or WP_020952837.1 | -
2-dehydro-3-deoxy-phosphogluconate aldolase | 2-Dehydro-3-deoxy-D-gluconate 6-phosphate -> Glyceraldehyde 3-phosphate + Pyruvate | cytosol | 4.1.2.55 | WP_041527724.1 | -
Transaldolase | Glyceraldehyde 3-phosphate + Sedoheptulose 7-phosphate <-> D-Erythrose 4-phosphate + D-Fructose 6-phosphate | cytosol | 2.2.1.2 | WP_020949148.1 | -
Transketolase | D-Erythrose 4-phosphate + D-Xylulose 5-phosphate <-> D-Fructose 6-phosphate + Glyceraldehyde 3-phosphate | cytosol | 2.2.1.1 | WP_020950309.1 | -
Transketolase | Alpha-D-Ribose 5-phosphate + D-Xylulose 5-phosphate <-> Glyceraldehyde 3-phosphate + Sedoheptulose 7-phosphate | cytosol | 2.2.1.1 | WP_020950309.1 | -
Phosphogluconate dehydrogenase | 6-Phospho-D-gluconate + NADP+ -> CO2 + NADPH + D-Ribulose 5-phosphate | cytosol | 1.1.1.44 | WP_020953108.1 | -
Ribulose 5-phosphate 3-epimerase | D-Ribulose 5-phosphate <-> D-Xylulose 5-phosphate | cytosol | 5.1.3.1 | WP_020951646.1 | -
Ribose-5-phosphate isomerase | Alpha-D-Ribose 5-phosphate <-> D-Ribulose 5-phosphate | cytosol | 5.3.1.6 | WP_020950126.1 | -
Glucose 6 phosphate isomerase | D-Glucose 6-phosphate <-> Beta D glucose 6 phosphate | cytosol | 5.3.1.9 | WP_020949589.1 | -
Beta-D-Glucose-6-phosphate NADP+ 1-oxoreductase | NADP+ + Beta D glucose 6 phosphate -> 6-phospho-D-glucono-1,5-lactone + H+ + NADPH | cytosol | 1.1.1.49 | WP_020949587.1 | -

Genes: WP_041527724.1, WP_020949584.1, WP_020952837.1, WP_020949587.1, WP_020949589.1, WP_020953108.1, WP_020949588.1, WP_020951646.1, WP_020950126.1, WP_020949148.1, WP_020950309.1

Subsystem: Pentose phosphate pathway